# Alanine, aspartate and glutamate metabolism - Lactobacillus intestinalis
KEGG pathway liq00250
Organism: Lactobacillus intestinalis (Prokaryotes > Bacteria > Bacilli > Lactobacillus)
The steps and any description are KEGG's general ones. This genome's genes are matched to them by orthology.
Class: Metabolism > Amino acid metabolism

[Reactions]
* Succinate semialdehyde => Succinate. Succinate semialdehyde + NAD+ + H2O <=> Succinate + NADH + H+ (R00713, EC 1.2.1.16). Catalysed by succinate-semialdehyde dehydrogenase / glutarate-semialdehyde dehydrogenase: KBW87_06680.
* Succinate semialdehyde => Succinate. Succinate semialdehyde + NADP+ + H2O <=> Succinate + NADPH + H+ (R00714, EC 1.2.1.16, 1.2.1.79). Catalysed by succinate-semialdehyde dehydrogenase / glutarate-semialdehyde dehydrogenase: KBW87_06680.
* L-Glutamate => L-Glutamine. ATP + L-Glutamate + Ammonia <=> ADP + Orthophosphate + L-Glutamine (R00253, EC 6.3.1.2). Catalysed by glutamine synthetase: glnA (KBW87_03010).
* L-Glutamine => Ammonia + L-Glutamate. L-Glutamine + H2O <=> L-Glutamate + Ammonia (R00256, EC 6.3.5.5). Catalysed by carbamoyl-phosphate synthase large subunit: carB (KBW87_03120), KBW87_04200; carbamoyl-phosphate synthase small subunit: carA (KBW87_03115), KBW87_04195.
* L-Glutamine => Carbamoyl phosphate. 2 ATP + L-Glutamine + HCO3- + H2O <=> 2 ADP + Orthophosphate + L-Glutamate + Carbamoyl phosphate (R00575, EC 6.3.5.5). Catalysed by carbamoyl-phosphate synthase large subunit: carB, KBW87_04200; carbamoyl-phosphate synthase small subunit: carA, KBW87_04195.
* L-Glutamine => D-Glucosamine 6-phosphate. L-Glutamine + D-Fructose 6-phosphate <=> L-Glutamate + D-Glucosamine 6-phosphate (R00768, EC 2.6.1.16). Catalysed by glutamine---fructose-6-phosphate transaminase (isomerizing): glmS (KBW87_05375).
* L-Aspartate => L-Alanine. L-Aspartate <=> L-Alanine + CO2 (R00397, EC 4.1.1.12). Catalysed by aspartate 4-decarboxylase: KBW87_05945.
* L-Aspartate => L-Asparagine. ATP + L-Aspartate + Ammonia <=> AMP + Diphosphate + L-Asparagine (R00483, EC 6.3.1.1). Catalysed by aspartate--ammonia ligase: KBW87_07650.
* L-Asparagine => L-Aspartate. L-Asparagine + H2O <=> L-Aspartate + Ammonia (R00485, EC 3.5.1.1). Catalysed by L-asparaginase: KBW87_05315.
* L-Aspartate <=> D-Aspartate (R00491, EC 5.1.1.13). Catalysed by aspartate racemase: KBW87_07320.
* L-Aspartate <=> L-Asparagine. ATP + L-Aspartate + L-Glutamine + H2O <=> AMP + Diphosphate + L-Asparagine + L-Glutamate (R00578, EC 6.3.5.4). Catalysed by asparagine synthase (glutamine-hydrolysing): asnB (KBW87_00720).
* L-Aspartate => N6-(1,2-Dicarboxyethyl)-AMP. GTP + IMP + L-Aspartate <=> GDP + Orthophosphate + N6-(1,2-Dicarboxyethyl)-AMP (R01135, EC 6.3.4.4). Catalysed by adenylosuccinate synthase: KBW87_07630.
* N6-(1,2-Dicarboxyethyl)-AMP => Fumarate. N6-(1,2-Dicarboxyethyl)-AMP <=> Fumarate + AMP (R01083, EC 4.3.2.2). Catalysed by adenylosuccinate lyase: purB (KBW87_07625).
* L-Aspartate => N-Carbamoyl-L-aspartate. Carbamoyl phosphate + L-Aspartate <=> Orthophosphate + N-Carbamoyl-L-aspartate (R01397, EC 2.1.3.2). Catalysed by aspartate carbamoyltransferase catalytic subunit: KBW87_03105.
